L-valine biosynthesis in Streptomyces scabiei 87.22

Class: Amino-acid biosynthesis. Proteins placed by automatic annotation (unreviewed entries).

Sub-pathway: L-valine from pyruvate
Step 1 of 4: acetolactate synthase (EC 2.2.1.6). Genes: ilvN (SCAB_27071, C9Z5A1), SCAB_27081 (C9Z5A2)
  2 pyruvate + H(+) = (2S)-2-acetolactate + CO2 [RHEA:25249]
Step 2 of 4: ketol-acid reductoisomerase (NADP(+)) (EC 1.1.1.86); ketol-acid reductoisomerase [NAD(P)(+)] (EC 1.1.1.383). Genes: ilvC (SCAB_27061, C9Z5A0)
  (2R)-2,3-dihydroxy-3-methylbutanoate + NADP(+) = (2S)-2-acetolactate + NADPH + H(+) [RHEA:22068]
  (2R,3R)-2,3-dihydroxy-3-methylpentanoate + NADP(+) = (S)-2-ethyl-2-hydroxy-3-oxobutanoate + NADPH + H(+) [RHEA:13493]
Step 3 of 4: dihydroxy-acid dehydratase (EC 4.2.1.9). Genes: ilvD (SCAB_39291, C9Z0P6)
  (2R,3R)-2,3-dihydroxy-3-methylpentanoate = (S)-3-methyl-2-oxopentanoate + H2O [RHEA:27694]
  (2R)-2,3-dihydroxy-3-methylbutanoate = 3-methyl-2-oxobutanoate + H2O [RHEA:24809]
Step 4 of 4: branched-chain-amino-acid transaminase (EC 2.6.1.42). Genes: SCAB_26941 (C9Z588)
  L-valine + 2-oxoglutarate = 3-methyl-2-oxobutanoate + L-glutamate [RHEA:24813]
  L-leucine + 2-oxoglutarate = 4-methyl-2-oxopentanoate + L-glutamate [RHEA:18321]
  L-isoleucine + 2-oxoglutarate = (S)-3-methyl-2-oxopentanoate + L-glutamate [RHEA:24801]
